Arachidonic acid metabolism - Poecilia mexicana (shortfin molly)
KEGG pathway pmei00590
Organism: Poecilia mexicana (shortfin molly) (Eukaryotes > Animals > Fishes > other Teleostei)
The steps and any description are KEGG's general ones. This genome's genes are matched to them by orthology.
Class: Metabolism > Lipid metabolism

Reactions:
Phosphatidylcholine <=> Arachidonate. Phosphatidylcholine + H2O <=> 1-Acyl-sn-glycero-3-phosphocholine + Arachidonate (R01317, EC 3.1.1.4). Catalysed by secretory phospholipase A2: 106906564, pla2g1b (106906565), proca1 (106907495), pla2g12a (106917508), 106921230, 106921618, 106921805, pla2g12b (106931902), pla2g10 (106933562), pla2g3 (106934018); phospholipase B1, membrane-associated: plb1 (106906585), 106911127; cytosolic phospholipase A2: pla2g4ab (106913886), pla2g4c (106917925); calcium-independent phospholipase A2: pla2g6 (106904596); HRAS-like suppressor 3: 106904304, 106906872, 106930250, 106933156.
Arachidonate => Prostaglandin G2. Arachidonate + 2 Oxygen <=> Prostaglandin G2 (R01590, EC 1.14.99.1). Catalysed by prostaglandin-endoperoxide synthase 1: ptgs1 (106923731), ptgs1 (106931073); prostaglandin-endoperoxide synthase 2: ptgs2b (106913887).
Prostaglandin G2 => Prostaglandin H2. Prostaglandin H2 + Acceptor + H2O <=> Prostaglandin G2 + Reduced acceptor (R00073, EC 1.14.99.1). Catalysed by prostaglandin-endoperoxide synthase 1: ptgs1; prostaglandin-endoperoxide synthase 2: ptgs2b.
Prostaglandin F2alpha => 15-Keto-prostaglandin F2alpha. Prostaglandin F2alpha + NAD+ <=> 15-Keto-prostaglandin F2alpha + NADH + H+ (R02683, EC 1.1.1.141). Catalysed by 15-hydroxyprostaglandin dehydrogenase (NAD): 106907194, hpgd (106910813).
Prostaglandin H2 <=> Prostaglandin E2 (R02265, EC 5.3.99.3). Catalysed by microsomal prostaglandin-E synthase 2: ptges2 (106933318); microsomal prostaglandin-E synthase 1: ptges (106930106); cytosolic prostaglandin-E synthase: ptges3a (106914969), ptges3b (106917485).
Prostaglandin E2 => (5Z,13E)-11alpha-Hydroxy-9,15-dioxoprost-5,13-dienoate. Prostaglandin E2 + NAD+ <=> (5Z,13E)-11alpha-Hydroxy-9,15-dioxoprost-5,13-dienoate + NADH + H+ (R02580, EC 1.1.1.141). Catalysed by 15-hydroxyprostaglandin dehydrogenase (NAD): 106907194, hpgd.
(5Z,13E)-11alpha-Hydroxy-9,15-dioxoprost-5,13-dienoate => (5Z)-11alpha-Hydroxy-9,15-dioxoprostanoate. (5Z)-11alpha-Hydroxy-9,15-dioxoprostanoate + NAD+ <=> (5Z,13E)-11alpha-Hydroxy-9,15-dioxoprost-5,13-dienoate + NADH + H+ (R04556, EC 1.3.1.48). Catalysed by prostaglandin reductase 3: zadh2 (106905020); prostaglandin reductase 1: 106918824, 106918825; prostaglandin reductase 2: ptgr2 (106918775).
(5Z,13E)-11alpha-Hydroxy-9,15-dioxoprost-5,13-dienoate => (5Z)-11alpha-Hydroxy-9,15-dioxoprostanoate. (5Z)-11alpha-Hydroxy-9,15-dioxoprostanoate + NADP+ <=> (5Z,13E)-11alpha-Hydroxy-9,15-dioxoprost-5,13-dienoate + NADPH + H+ (R04557, EC 1.3.1.48). Catalysed by prostaglandin reductase 3: zadh2; prostaglandin reductase 1: 106918824, 106918825; prostaglandin reductase 2: ptgr2.
Prostaglandin E2 => Prostaglandin F2alpha. Prostaglandin F2alpha + NADP+ <=> Prostaglandin E2 + NADPH + H+ (R02581, EC 1.1.1.184, 1.1.1.189). Catalysed by carbonyl reductase 1: cbr1 (106908896).
Prostaglandin H2 <=> Prostaglandin D2 (R02266, EC 5.3.99.2). Catalysed by prostaglandin-H2 D-isomerase: ptgdsb.1 (106919758), 106921927.
Prostaglandin H2 <=> Prostaglandin I2 (R02267, EC 5.3.99.4). Catalysed by prostacyclin synthase: 106923751, ptgis (106931052).
Prostaglandin H2 <=> Thromboxane A2 (R02268, EC 5.3.99.5). Catalysed by thromboxane-A synthase: tbxas1 (106928646).
Prostaglandin H2 => Prostaglandin F2alpha. Thioredoxin + Prostaglandin H2 <=> Thioredoxin disulfide + Prostaglandin F2alpha (R09506, EC 1.11.1.20). Catalysed by prostamide/prostaglandin F2alpha synthase: prxl2b (106926086).
Arachidonate => 15(S)-HPETE. Arachidonate + Oxygen <=> 15(S)-HPETE (R01593, EC 1.13.11.33). Catalysed by arachidonate 15-lipoxygenase (second type) / 8-lipoxygenase (S-type): 106906711, 106909730, 106909731, 106917334, 106922288, 106925463.
15(S)-HPETE => (15S)-15-Hydroxy-5,8,11-cis-13-trans-eicosatetraenoate. 2 Glutathione + 15(S)-HPETE <=> Glutathione disulfide + (15S)-15-Hydroxy-5,8,11-cis-13-trans-eicosatetraenoate + H2O (R07035, EC 1.11.1.12). Catalysed by phospholipid-hydroperoxide glutathione peroxidase: gpx4a (106917758), 106918624, 106926317.
15(S)-HPETE <=> 15H-11,12-EETA (R07042, EC 1.14.14.1). Catalysed by cytochrome P450 family 2 subfamily J: 106908422, 106908423, 106917754, 106917779, 106917780.
15H-11,12-EETA => 11,12,15-THETA. 15H-11,12-EETA + H2O <=> 11,12,15-THETA (R07044, EC 1.14.14.1). Catalysed by cytochrome P450 family 2 subfamily J: 106908422, 106908423, 106917754, 106917779, 106917780.
15(S)-HPETE <=> 11H-14,15-EETA (R07043, EC 1.14.14.1). Catalysed by cytochrome P450 family 2 subfamily J: 106908422, 106908423, 106917754, 106917779, 106917780.
11H-14,15-EETA => 11,14,15-THETA. 11H-14,15-EETA + H2O <=> 11,14,15-THETA (R07045, EC 1.14.14.1). Catalysed by cytochrome P450 family 2 subfamily J: 106908422, 106908423, 106917754, 106917779, 106917780.
Arachidonate => 5(S)-HPETE. Arachidonate + Oxygen <=> 5(S)-HPETE (R01595, EC 1.13.11.34). Catalysed by arachidonate 5-lipoxygenase: alox5a (106907603).
5(S)-HPETE => Leukotriene A4. 5(S)-HPETE <=> Leukotriene A4 + H2O (R03058, EC 1.13.11.34). Catalysed by arachidonate 5-lipoxygenase: alox5a.
Leukotriene A4 => Leukotriene B4. Leukotriene A4 + H2O <=> Leukotriene B4 (R03057, EC 3.3.2.6). Catalysed by leukotriene-A4 hydrolase: lta4h (106917104).
Leukotriene B4 => 12-Keto-leukotriene B4. Leukotriene B4 + NAD+ <=> 12-Keto-leukotriene B4 + H+ + NADH (R03863, EC 1.3.1.48). Catalysed by prostaglandin reductase 3: zadh2; prostaglandin reductase 1: 106918824, 106918825; prostaglandin reductase 2: ptgr2.
Leukotriene B4 => 12-Keto-leukotriene B4. Leukotriene B4 + NADP+ <=> 12-Keto-leukotriene B4 + H+ + NADPH (R03864, EC 1.3.1.48). Catalysed by prostaglandin reductase 3: zadh2; prostaglandin reductase 1: 106918824, 106918825; prostaglandin reductase 2: ptgr2.
Leukotriene A4 => Leukotriene C4. Leukotriene A4 + Glutathione <=> Leukotriene C4 (R03059, EC 4.4.1.20). Catalysed by leukotriene-C4 synthase: ltc4s (106928913).
Leukotriene C4 => Leukotriene D4. Leukotriene C4 + H2O <=> Leukotriene D4 + L-Glutamate (R09875, EC 3.4.19.14). Catalysed by gamma-glutamyltranspeptidase / glutathione hydrolase / leukotriene-C4 hydrolase: ggt1a (106907042), 106907396, ggt5b (106925515), ggt1b (106925516).
5(S)-HPETE => 5(S)-HETE. 2 Glutathione + 5(S)-HPETE <=> Glutathione disulfide + 5(S)-HETE + H2O (R07034, EC 1.11.1.12). Catalysed by phospholipid-hydroperoxide glutathione peroxidase: gpx4a, 106918624, 106926317.
Arachidonate => 12(S)-HPETE. Arachidonate + Oxygen <=> 12(S)-HPETE (R01596, EC 1.13.11.31). Catalysed by arachidonate 12-lipoxygenase: alox12 (106917266).
12(S)-HPETE <=> Hepoxilin A3 (R07039, EC 5.4.4.7). Catalysed by hydroperoxy icosatetraenoate dehydratase/isomerase: 106928763, 106928764.
12(S)-HPETE <=> Hepoxilin B3 (R07040, EC 5.4.4.7). Catalysed by hydroperoxy icosatetraenoate dehydratase/isomerase: 106928763, 106928764.
12(S)-HPETE => 12(S)-HETE. 2 Glutathione + 12(S)-HPETE <=> Glutathione disulfide + 12(S)-HETE + H2O (R13043, EC 1.11.1.12). Catalysed by phospholipid-hydroperoxide glutathione peroxidase: gpx4a, 106918624, 106926317.
12(S)-HPETE => 12-OxoETE. 12(S)-HPETE <=> 12-OxoETE + H2O (R13045, EC 4.2.1.152). Catalysed by hydroperoxy icosatetraenoate dehydratase/isomerase: 106928763, 106928764.
12(R)-HPETE => 12-OxoETE. 12(R)-HPETE <=> 12-OxoETE + H2O (R13044, EC 4.2.1.152). Catalysed by hydroperoxy icosatetraenoate dehydratase/isomerase: 106928763, 106928764.
Arachidonate => 20-HETE. Arachidonate + [Reduced NADPH---hemoprotein reductase] + Oxygen <=> 20-HETE + [Oxidized NADPH---hemoprotein reductase] + H2O (R07041, EC 1.14.14.80). Catalysed by long-chain fatty acid omega-monooxygenase: cyp2u1 (106930849).
Arachidonate => 19(S)-HETE. Arachidonate + [Reduced NADPH---hemoprotein reductase] + Oxygen <=> 19(S)-HETE + [Oxidized NADPH---hemoprotein reductase] + H2O (R07046, EC 1.14.14.1, 1.14.14.80). Catalysed by cytochrome P450 family 2 subfamily J: 106908422, 106908423, 106917754, 106917779, 106917780; long-chain fatty acid omega-monooxygenase: cyp2u1.
Arachidonate => 14,15-EET. Arachidonate + Oxygen + NADPH + H+ <=> 14,15-EET + NADP+ + H2O (R07048, EC 1.14.14.1). Catalysed by cytochrome P450 family 2 subfamily J: 106908422, 106908423, 106917754, 106917779, 106917780.
14,15-EET => 14,15-DHET. 14,15-EET + H2O <=> 14,15-DHET (R07108, EC 3.3.2.10). Catalysed by soluble epoxide hydrolase / lipid-phosphate phosphatase: ephx2 (106919577).
Arachidonate => 11,12-EET. Arachidonate + Oxygen + NADPH + H+ <=> 11,12-EET + NADP+ + H2O (R07050, EC 1.14.14.1). Catalysed by cytochrome P450 family 2 subfamily J: 106908422, 106908423, 106917754, 106917779, 106917780.
11,12-EET => 11,12-DHET. 11,12-EET + H2O <=> 11,12-DHET (R07109, EC 3.3.2.10). Catalysed by soluble epoxide hydrolase / lipid-phosphate phosphatase: ephx2.
Arachidonate => 8,9-EET. Arachidonate + Oxygen + NADPH + H+ <=> 8,9-EET + NADP+ + H2O (R07051, EC 1.14.14.1). Catalysed by cytochrome P450 family 2 subfamily J: 106908422, 106908423, 106917754, 106917779, 106917780.
8,9-EET => 8,9-DHET. 8,9-EET + H2O <=> 8,9-DHET (R07110, EC 3.3.2.10). Catalysed by soluble epoxide hydrolase / lipid-phosphate phosphatase: ephx2.
Arachidonate => 5,6-EET. Arachidonate + Oxygen + NADPH + H+ <=> 5,6-EET + NADP+ + H2O (R07052, EC 1.14.14.1). Catalysed by cytochrome P450 family 2 subfamily J: 106908422, 106908423, 106917754, 106917779, 106917780.
5,6-EET => 5,6-DHET. 5,6-EET + H2O <=> 5,6-DHET (R07111, EC 3.3.2.10). Catalysed by soluble epoxide hydrolase / lipid-phosphate phosphatase: ephx2.
Arachidonate => 8(S)-HPETE. Arachidonate + Oxygen <=> 8(S)-HPETE (R07053, EC 1.13.11.-). Catalysed by arachidonate 15-lipoxygenase (second type) / 8-lipoxygenase (S-type): 106906711, 106909730, 106909731, 106917334, 106922288, 106925463.

Compounds on the reference map, across all species:
Phosphatidylcholine; Arachidonate; Prostaglandin H2; Prostaglandin E2; Prostaglandin F2alpha; Prostaglandin D2; Leukotriene A4; Prostaglandin I2; Leukotriene B4; Leukotriene C4; Thromboxane A2; 20-Hydroxyleukotriene E4; 15-OxoETE; (5Z)-11alpha-Hydroxy-9,15-dioxoprostanoate; (5Z,13E)-11alpha-Hydroxy-9,15-dioxoprost-5,13-dienoate; (15S)-15-Hydroxy-5,8,11-cis-13-trans-eicosatetraenoate; (5Z,13E)-9alpha-Hydroxy-11,15-dioxoprosta-5,13-dienoate; 5(S)-HETE; 8(R)-HPETE; (5Z,13E)-6,9alpha-Epoxy-11alpha-hydroxy-15-oxoprosta-5,13-dienoate; 20-OH-Leukotriene B4; 5(S)-HPETE; 12-Keto-leukotriene B4; 20-COOH-Leukotriene B4; Leukotriene D4; Leukotriene E4; Prostaglandin A2; Prostaglandin B2; Prostaglandin C2; Prostaglandin G2; Prostaglandin J2; Delta-12-Prostaglandin J2; 11-epi-Prostaglandin F2alpha; 15-Keto-prostaglandin F2alpha; 6-Keto-prostaglandin F1alpha; 6-Keto-prostaglandin E1; Thromboxane B2; 11-Dehydro-thromboxane B2; 12(S)-HPETE; 15(S)-HPETE; Lipoxin A4; Lipoxin B4; Leukotriene F4; 9,11,15-Trihydroxy-prosta-5,13-dien-1-oic acid; 15-Deoxy-Delta12,14-PGJ2; 5-OxoETE; 20-HETE; 19(S)-HETE; 5,6-EET; 8,9-EET; 11,12-EET; 14,15-EET; 5,6-DHET; 8,9-DHET; 11,12-DHET; 14,15-DHET; 8(S)-HETE; 12(S)-HETE; 16(R)-HETE; 9(S)-HETE; 11(R)-HETE; 15H-11,12-EETA; 11,12,15-THETA; 2,3-Dinor-8-iso prostaglandin F2alpha; 2,3-Dinor-8-iso prostaglandin F1alpha; 12-OxoETE; Hepoxilin A3; Trioxilin A3; Hepoxilin B3; Trioxilin B3; 12(R)-HPETE; 11H-14,15-EETA; 11,14,15-THETA; 5,6-Epoxytetraene; 11(R)-HPETE; 9(S)-HPETE; 12(R)-HETE; 8(S)-HPETE; 8(R)-HETE

Related pathways:
Linoleic acid metabolism
